One subsystem of 293424.9 (emmamglass/bacterialvaginosis_interactions), a genome-scale metabolic model of uncultured Gardnerella sp.: 4 reactions and 4 genes.
The model file names no subsystems; reactions are grouped by the subsystem or pathway that their identifiers have in BiGG, VMH, KEGG or MetaCyc, so a group may be only a fragment of its pathway.
Gene identifiers with a prefix, such as hde:HDEF_2129, appear to be sequence matches in KEGG and can belong to other species.

reaction | equation | compartment | EC | gene rule | PMID
Glyoxalase Ii | (R)-S-Lactoylglutathione + H2O ⇌ GSH + D-Lactate + H+ | cytosol | 3.1.2.6 | hde:HDEF_2129 | -
NTP:pyruvate O2-phosphotransferase | NTP + Pyruvate ⇌ NDP + Phosphoenolpyruvate + H+ | cytosol | 2.7.1.40 | gva:HMPREF0424_0607 | -
Phosphoenolpyruvate Carboxylase | H2O + CO2 + Phosphoenolpyruvate ⇌ Oxaloacetate + Phosphate + H+ | cytosol | 4.1.1.31 | gva:HMPREF0424_0018 | -
Pyruvate Formate Lyase | CoA + Pyruvate ⇌ Acetyl-CoA + Formate | cytosol | 2.3.1.54 | gva:HMPREF0424_0886 | -

Genes: gva:HMPREF0424_0018, hde:HDEF_2129, gva:HMPREF0424_0607, gva:HMPREF0424_0886

Subsystem: Pyruvate metabolism